Glycolysis in Roseateles oligotrophus

Class: Carbohydrate degradation. Proteins placed by automatic annotation (unreviewed entries).

Sub-pathway: D-glyceraldehyde 3-phosphate and glycerone phosphate from D-glucose
Step 2 of 4: glucose-6-phosphate isomerase (EC 5.3.1.9). Genes: pgi (HNP55_003332, A0A840LF17)
  alpha-D-glucose 6-phosphate = beta-D-fructose 6-phosphate [RHEA:11816]
Step 3 of 4: diphosphate--fructose-6-phosphate 1-phosphotransferase (EC 2.7.1.90). Genes: pfp (HNP55_003155, A0A840LA35)
  beta-D-fructose 6-phosphate + diphosphate = beta-D-fructose 1,6-bisphosphate + phosphate + H(+) [RHEA:13613]
Step 4 of 4: fructose-bisphosphate aldolase (EC 4.1.2.13). Genes: HNP55_002294 (A0A840L7N5), HNP55_004116 (A0A840LAF7)
  beta-D-fructose 1,6-bisphosphate = D-glyceraldehyde 3-phosphate + dihydroxyacetone phosphate [RHEA:14729]

Sub-pathway: D-glyceraldehyde 3-phosphate from glycerone phosphate
Step 1 of 1: triose-phosphate isomerase (EC 5.3.1.1). Genes: tpiA (HNP55_003471, A0A840LDC7)
  D-glyceraldehyde 3-phosphate = dihydroxyacetone phosphate [RHEA:18585]

Sub-pathway: pyruvate from D-glyceraldehyde 3-phosphate
Step 2 of 5: phosphoglycerate kinase (EC 2.7.2.3). Genes: pgk (HNP55_004109, A0A840LJU4)
  (2R)-3-phosphoglycerate + ATP = (2R)-3-phospho-glyceroyl phosphate + ADP [RHEA:14801]
Step 3 of 5: phosphoglycerate mutase (2,3-diphosphoglycerate-dependent) (EC 5.4.2.11); phosphoglycerate mutase (2,3-diphosphoglycerate-independent) (EC 5.4.2.12). Genes: gpmA (HNP55_004255, A0A840LGF3)
  (2R)-2-phosphoglycerate = (2R)-3-phosphoglycerate [RHEA:15901]
Step 4 of 5: phosphopyruvate hydratase (EC 4.2.1.11). Genes: eno (HNP55_003428, A0A840LE22)
  (2R)-2-phosphoglycerate = phosphoenolpyruvate + H2O [RHEA:10164]
Step 5 of 5: pyruvate kinase (EC 2.7.1.40). Genes: HNP55_004112 (A0A840LBL7)
  pyruvate + ATP = phosphoenolpyruvate + ADP + H(+) [RHEA:18157]
